Pathway: Sphingolipid metabolism - Bacteroides cellulosilyticus
KEGG pathway bcel00600
Organism: Bacteroides cellulosilyticus (Prokaryotes > Bacteria > Bacteroidota > Bacteroides)
Genes are placed on KEGG's reference pathway by orthology. The organism may not use every step.
Class: Metabolism > Lipid metabolism

[Ceramide biosynthesis (module M00094, partly present)]
Step 1: Palmitoyl-CoA + L-Serine => 3-Dehydrosphinganine. Palmitoyl-CoA + L-Serine <=> 3-Dehydrosphinganine + CoA + CO2 (R01281, EC 2.3.1.50). Catalysed by serine palmitoyltransferase: bioF_2 (BcellWH2_05385).
Step 2: 3-Dehydrosphinganine => Sphinganine. Sphinganine + NADP+ <=> 3-Dehydrosphinganine + NADPH + H+ (R02978, EC 1.1.1.102). Catalysed by 3-dehydrosphinganine reductase: fabG_1 (BcellWH2_00362).
Step 3: Sphinganine => Dihydroceramide. Reaction R06517. No gene is listed for this step.
Step 4: Dihydroceramide => N-Acylsphingosine. Reaction R06519. No gene is listed for this step.

[Further reactions]
- 3-Dehydrosphinganine => Oxidized ceramide. 3-Dehydrosphinganine + Acyl-CoA <=> Oxidized ceramide + CoA (R13552, EC 2.3.1.-). Catalysed by bacterial ceramide synthase: BcellWH2_03013.
- Oxidized ceramide <=> Dihydroceramide (R13564, EC 1.-.-.-). Catalysed by ceramide reductase: rmd_2 (BcellWH2_02955).
- Digalactosylceramide => Galactosylceramide. Digalactosylceramide + H2O <=> Galactosylceramide + D-Galactose (R04019, EC 3.2.1.22). Catalysed by alpha-galactosidase: rafA_1 (BcellWH2_00425), agaA_1 (BcellWH2_00729), rafA_2 (BcellWH2_01206), rafA_3 (BcellWH2_01331), agaA_2 (BcellWH2_02847), rafA_4 (BcellWH2_03485).
- Glucosylceramide => N-Acylsphingosine. Glucosylceramide + H2O <=> D-Glucose + N-Acylsphingosine (R01498, EC 3.2.1.45). Catalysed by glucosylceramidase: BcellWH2_02157, BcellWH2_02537, xynC_2 (BcellWH2_02559), BcellWH2_02722; non-lysosomal glucosylceramidase: BcellWH2_01901.
- Lactosylceramide => Glucosylceramide. Lactosylceramide + H2O <=> Glucosylceramide + D-Galactose (R03355, EC 3.2.1.23). Catalysed by beta-galactosidase: lacZ_1 (BcellWH2_00379), lacZ_2 (BcellWH2_00901), lacZ_3 (BcellWH2_00902), lacZ_4 (BcellWH2_01162), lacZ_5 (BcellWH2_01188), lacZ_6 (BcellWH2_01292), lacZ_7 (BcellWH2_01648), lacZ_8 (BcellWH2_01824), ebgA_1 (BcellWH2_01825), lacZ_9 (BcellWH2_02118), lacZ_10 (BcellWH2_02350), lacZ_11 (BcellWH2_02368), lacZ_12 (BcellWH2_02406), lacZ_13 (BcellWH2_02541), lacZ_14 (BcellWH2_02698), ebgA_3 (BcellWH2_02728), lacZ_15 (BcellWH2_02841), lacZ_16 (BcellWH2_02971), lacZ_18 (BcellWH2_03316), ebgA_5 (BcellWH2_03347), lacZ_19 (BcellWH2_03601), lacZ_20 (BcellWH2_03602), ebgA_6 (BcellWH2_04834), lacZ_25 (BcellWH2_04842), lacZ_26 (BcellWH2_04894), lacZ_28 (BcellWH2_04940).
- Gangliotriaosylceramide-II3 sulfate => Lactosylceramide sulfate. Gangliotriaosylceramide-II3 sulfate + H2O <=> Lactosylceramide sulfate + N-Acetyl-D-galactosamine (R12963, EC 3.2.1.52). Catalysed by hexosaminidase: exo_I_1 (BcellWH2_01811), exo_I_2 (BcellWH2_02122), exo_I_3 (BcellWH2_02351), exo_I_4 (BcellWH2_03463), exo_I_5 (BcellWH2_03673), exo_I_6 (BcellWH2_04347).
- Globoside => alpha-D-Galactosyl-(1->4)-beta-D-galactosyl-(1->4)-beta-D-glucosyl-(1<->1)-ceramide. alpha-D-Galactosyl-(1->4)-beta-D-galactosyl-(1->4)-beta-D-glucosyl-(1<->1)-ceramide + N-Acetyl-D-galactosamine <=> Globoside + H2O (R04184, EC 3.2.1.52). Catalysed by hexosaminidase: exo_I_1, exo_I_2, exo_I_3, exo_I_4, exo_I_5, exo_I_6.
- alpha-D-Galactosyl-(1->4)-beta-D-galactosyl-(1->4)-beta-D-glucosyl-(1<->1)-ceramide => Lactosylceramide. alpha-D-Galactosyl-(1->4)-beta-D-galactosyl-(1->4)-beta-D-glucosyl-(1<->1)-ceramide + H2O <=> D-Galactose + Lactosylceramide (R03618, EC 3.2.1.22). Catalysed by alpha-galactosidase: rafA_1, agaA_1, rafA_2, rafA_3, agaA_2, rafA_4.
- N-Acetyl-D-galactosaminyl-(N-acetylneuraminyl)-D-galactosyl-D-glucosylceramide => GM3. N-Acetyl-D-galactosaminyl-(N-acetylneuraminyl)-D-galactosyl-D-glucosylceramide + H2O <=> GM3 + N-Acetyl-D-galactosamine (R04586, EC 3.2.1.52). Catalysed by hexosaminidase: exo_I_1, exo_I_2, exo_I_3, exo_I_4, exo_I_5, exo_I_6.
- GA2 => Lactosylceramide. GA2 + H2O <=> Lactosylceramide + N-Acetyl-D-galactosamine (R03492, EC 3.2.1.52). Catalysed by hexosaminidase: exo_I_1, exo_I_2, exo_I_3, exo_I_4, exo_I_5, exo_I_6.
- D-Glucosylsphingosine => Sphingosine. D-Glucosylsphingosine + H2O <=> D-Glucose + Sphingosine (R13178, EC 3.2.1.45). Catalysed by glucosylceramidase: BcellWH2_02157, BcellWH2_02537, xynC_2, BcellWH2_02722; non-lysosomal glucosylceramidase: BcellWH2_01901.
